Organism: Spirodela polyrhiza
Source: MapMan bin assignment (MapMan store resource 545)

Genes assigned to this bin (1):
- spipo30g0008000

MapMan bin: Coenzyme metabolism > iron-sulfur cluster assembly machinery > cytosolic CIA system > transfer phase > assembly factor (NAR1)
Identifier: 7.11.3.2.4
Parent bin: Coenzyme metabolism > iron-sulfur cluster assembly machinery > cytosolic CIA system > transfer phase
